AGORA2 Bacteroides acidifaciens ERR2221208: Thiamine metabolism
Organism: Bacteroides acidifaciens ERR2221208
8 reactions and 8 genes.

1. 4-amino-5-hydroxymethyl-2-methylpyrimidine synthetase
   5-amino-1-(5-phospho-D-ribosyl)imidazole + H2O => 4-Amino-5-hydroxymethyl-2-methylpyrimidine + glycolaldehyde + 0.5 O2 + phosphate  (cytosol)
   Genes: ERR2221208.contigs.RAST.CDS.495

2. hydroxymethylpyrimidine kinase (ATP), EC 2.7.1.49
   4-Amino-5-hydroxymethyl-2-methylpyrimidine + ATP => 4-Amino-2-methyl-5-phosphomethylpyrimidine + ADP + H+  (cytosol)
   Genes: ERR2221208.contigs.RAST.CDS.2232

3. phosphomethylpyrimidine kinase, EC 2.7.4.7
   4-Amino-2-methyl-5-phosphomethylpyrimidine + ATP => 2-Methyl-4-amino-5-hydroxymethylpyrimidine diphosphate + ADP  (cytosol)
   Genes: ERR2221208.contigs.RAST.CDS.2232

4. thiamine-phosphate diphosphorylase, EC 2.5.1.3
   2-Methyl-4-amino-5-hydroxymethylpyrimidine diphosphate + 4-Methyl-5-(2-phosphoethyl)-thiazole + H+ => Diphosphate + Thiamin monophosphate  (cytosol)
   Genes: ERR2221208.contigs.RAST.CDS.498

5. thiamine-phosphate kinase, EC 2.7.4.16
   ATP + Thiamin monophosphate => ADP + Thiamine diphosphate  (cytosol)
   Genes: ERR2221208.contigs.RAST.CDS.1353

6. 4-amino-2-methyl-5-phosphomethylpyrimidine synthetase
   5-amino-1-(5-phospho-D-ribosyl)imidazole + H2O + NAD+ => 4-Amino-2-methyl-5-phosphomethylpyrimidine + 2 Formate + 3 H+ + NADH  (cytosol)

7. thiazole phosphate synthesis
   ATP + L-cysteine + 1-deoxy-D-xylulose 5-phosphate + L-tyrosine => 4-Hydroxy-benzyl alcohol + 4-Methyl-5-(2-phosphoethyl)-thiazole + L-alanine + AMP + CO2 + H2O + H+ + Diphosphate  (cytosol)
   Genes: unknown gene and ERR2221208.contigs.RAST.CDS.496 and ERR2221208.contigs.RAST.CDS.493 and ERR2221208.contigs.RAST.CDS.499 and unknown genes

8. Thiamin Pyrophosphokinase (Ec 2.7.6.2)
   ATP + Thiamin => AMP + H+ + Thiamine diphosphate  (cytosol)
   Genes: ERR2221208.contigs.RAST.CDS.1822

Genes: ERR2221208.contigs.RAST.CDS.495, ERR2221208.contigs.RAST.CDS.2232, ERR2221208.contigs.RAST.CDS.496, ERR2221208.contigs.RAST.CDS.493, ERR2221208.contigs.RAST.CDS.499, ERR2221208.contigs.RAST.CDS.1822, ERR2221208.contigs.RAST.CDS.1353, ERR2221208.contigs.RAST.CDS.498